Organism: Acinetobacter halotolerans. Proteins placed by automatic annotation (unreviewed entries).

Sub-pathway: (S)-dihydroorotate from bicarbonate
Step 1 of 3: carbamoyl-phosphate synthase (glutamine-hydrolyzing) (EC 6.3.5.5); glutaminase (EC 3.5.1.2). Genes: carA (EXE30_02190, A0A4Q6XKK3)
  hydrogencarbonate + L-glutamine + 2 ATP + H2O = carbamoyl phosphate + L-glutamate + 2 ADP + phosphate + 2 H(+) [RHEA:18633]
  L-glutamine + H2O = L-glutamate + NH4(+) [RHEA:15889]
Step 1 of 3: carbamoyl-phosphate synthase (glutamine-hydrolyzing) (EC 6.3.5.5); carbamoyl-phosphate synthase (ammonia) (EC 6.3.4.16). Genes: carB (EXE30_02185, A0A4Q6XLU5)
  hydrogencarbonate + L-glutamine + 2 ATP + H2O = carbamoyl phosphate + L-glutamate + 2 ADP + phosphate + 2 H(+) [RHEA:18633]
  hydrogencarbonate + NH4(+) + 2 ATP = carbamoyl phosphate + 2 ADP + phosphate + 2 H(+) [RHEA:18029]
Step 2 of 3: aspartate carbamoyltransferase (EC 2.1.3.2). Genes: pyrB (EXE30_14020, A0A4Q6XDZ1)
  carbamoyl phosphate + L-aspartate = N-carbamoyl-L-aspartate + phosphate + H(+) [RHEA:20013]
Step 3 of 3: dihydroorotase (EC 3.5.2.3). Genes: pyrC (EXE30_10460, A0A4Q6XAC6)
  (S)-dihydroorotate + H2O = N-carbamoyl-L-aspartate + H(+) [RHEA:24296]

Sub-pathway: orotate from (S)-dihydroorotate (quinone route)
Step 1 of 1: dihydroorotate dehydrogenase (quinone) (EC 1.3.5.2). Genes: pyrD (EXE30_13055, A0A4Q6X8V4)
  (S)-dihydroorotate + a quinone = orotate + a quinol [RHEA:30187]

Sub-pathway: UMP from orotate
Step 1 of 2: orotate phosphoribosyltransferase (EC 2.4.2.10). Genes: pyrE (EXE30_00530, A0A4Q6XDQ4)
  orotidine 5'-phosphate + diphosphate = orotate + 5-phospho-alpha-D-ribose 1-diphosphate [RHEA:10380]
Step 2 of 2: orotidine-5'-phosphate decarboxylase (EC 4.1.1.23). Genes: pyrF (EXE30_05880, A0A4Q6XB60)
  orotidine 5'-phosphate + H(+) = UMP + CO2 [RHEA:11596]

Pathway: UMP biosynthesis via de novo pathway (pyrimidine metabolism) in Acinetobacter halotolerans.
